Carbon fixation pathways in prokaryotes - Rickettsia japonica
KEGG pathway rja00720
Organism: Rickettsia japonica (Prokaryotes > Bacteria > Alphaproteobacteria > Rickettsia)
Projected from a reference pathway through KEGG orthologs, so not all of it need apply to this organism.
Class: Metabolism > Energy metabolism

Reductive citrate cycle (Arnon-Buchanan cycle) (module M00173, partly present)
1. Acetyl-CoA => Pyruvate. Reaction R01196 or R10866. No gene is listed for this step.
2. Pyruvate => Phosphoenolpyruvate. ATP + Pyruvate + Orthophosphate <=> AMP + Phosphoenolpyruvate + Diphosphate (R00206, EC 2.7.9.1). Catalysed by pyruvate, orthophosphate dikinase: ppdK (RJP_0517).
3. Phosphoenolpyruvate => Oxaloacetate. Reaction R00345. No gene is listed for this step.
4. Oxaloacetate => (S)-Malate. (S)-Malate + NAD+ <=> Oxaloacetate + NADH + H+ (R00342, EC 1.1.1.37). Catalysed by malate dehydrogenase: mdh (RJP_0405).
5. (S)-Malate <=> Fumarate. (S)-Malate <=> Fumarate + H2O (R01082, EC 4.2.1.2). Catalysed by fumarate hydratase, class II: fumC (RJP_0768).
6. Fumarate <=> Succinate. Quinone + Succinate <=> Hydroquinone + Fumarate (R02164, EC 1.3.5.1). Catalysed by succinate dehydrogenase flavoprotein subunit: sdhA (RJP_0132); succinate dehydrogenase iron-sulfur subunit: sdhB (RJP_0043); succinate dehydrogenase cytochrome b subunit: sdhC (RJP_0130); succinate dehydrogenase membrane anchor subunit: sdhD (RJP_0131).
7. Succinate => Succinyl-CoA. ATP + Succinate + CoA <=> ADP + Orthophosphate + Succinyl-CoA (R00405, EC 6.2.1.5). Catalysed by succinyl-CoA synthetase alpha subunit: sucD (RJP_0463); succinyl-CoA synthetase beta subunit: sucC (RJP_0464).
8. Succinyl-CoA => 2-Oxoglutarate. Reaction R01197. No gene is listed for this step.
9. 2-Oxoglutarate => Isocitrate. Isocitrate + NADP+ <=> 2-Oxoglutarate + CO2 + NADPH + H+ (R00267, EC 1.1.1.42). Catalysed by isocitrate dehydrogenase: icd (RJP_0282).
10. Isocitrate => cis-Aconitate. Isocitrate <=> cis-Aconitate + H2O (R01900, EC 4.2.1.3). Catalysed by aconitate hydratase A / 2-methylisocitrate dehydratase: acnA (RJP_0910).
11. cis-Aconitate => Citrate. Citrate <=> cis-Aconitate + H2O (R01325, EC 4.2.1.3). Catalysed by aconitate hydratase A / 2-methylisocitrate dehydratase: acnA.
12. Citrate => (3S)-Citryl-CoA. Reaction R01322. No gene is listed for this step.
13. (3S)-Citryl-CoA => Oxaloacetate + Acetyl-CoA. Reaction R00354. No gene is listed for this step.

Further reactions
Acetoacetyl-CoA => Acetyl-CoA. 2 Acetyl-CoA <=> CoA + Acetoacetyl-CoA (R00238, EC 2.3.1.9). Catalysed by acetyl-CoA C-acetyltransferase: RJP_0837.
10-Formyltetrahydrofolate => 5,10-Methenyltetrahydrofolate. 5,10-Methenyltetrahydrofolate + H2O <=> 10-Formyltetrahydrofolate + H+ (R01655, EC 3.5.4.9). Catalysed by methylenetetrahydrofolate dehydrogenase (NADP+) / methenyltetrahydrofolate cyclohydrolase: folD (RJP_0493).
5,10-Methenyltetrahydrofolate => 5,10-Methylenetetrahydrofolate. 5,10-Methylenetetrahydrofolate + NADP+ <=> 5,10-Methenyltetrahydrofolate + NADPH (R01220, EC 1.5.1.5). Catalysed by methylenetetrahydrofolate dehydrogenase (NADP+) / methenyltetrahydrofolate cyclohydrolase: folD.
Acetyl-CoA <=> Acetyl phosphate. Acetyl-CoA + Orthophosphate <=> CoA + Acetyl phosphate (R00230, EC 2.3.1.8). Catalysed by phosphate acetyltransferase: RJP_0113.
